One subsystem of Gut microbiome atlas model msp_0384, a genome-scale metabolic model of unclassified Clostridiales 5 (metagenomic species pangenome msp_0384): 37 reactions.
The model file names no subsystems; reactions are grouped by the subsystem or pathway that their identifiers have in BiGG, VMH, KEGG or MetaCyc, so a group may be only a fragment of its pathway.

reaction | equation | compartment | EC | gene rule | PMID
5-Aminolevulinate hydro-lyase(adding 5-aminolevulinate and | 2 5-Aminolevulinate -> 2 H2O + H+ + Porphobilinogen | cytosol | 4.2.1.24 | - | -
Porphobilinogen ammonia-lyase (polymerizing) | H2O + 4 Porphobilinogen -> 4 NH3 + Hydroxymethylbilane | cytosol | 2.5.1.61, 4.3.1.8 | - | -
Hydroxymethylbilane hydro-lyase(cyclizing) | Hydroxymethylbilane <-> H2O + UroporphyrinogenIII | cytosol | 4.2.1.75 | - | -
S-Adenosyl-L-methionine:uroporphyrin-III C-methyltransferase | 2 S-Adenosyl-L-methionine + UroporphyrinogenIII <-> 2 S-Adenosyl-homocysteine + 2 H+ + Precorrin 2 | cytosol | 2.1.1.107 | - | -
S-Adenosyl-L-methionine:precorrin-4 C20-methyltransferase | S-Adenosyl-L-methionine + H+ + Precorrin 2 <-> S-Adenosyl-homocysteine + Precorrin 3A | cytosol | 2.1.1.130 | - | -
S-Adenosyl-L-methionine:1-precorrin-6Y C5,15-methyltransferase | 2 S-Adenosyl-L-methionine + Precorrin 6B <-> CO2 + 2 S-Adenosyl-homocysteine + 2 H+ + Precorrin 8 | cytosol | 2.1.1.132 | - | -
S-Adenosyl-L-methionine:precorrin-3B C17-methyltransferase | S-Adenosyl-L-methionine + Precorrin 3B <-> S-Adenosyl-homocysteine + 2 H+ + Precorrin 4 | cytosol | 2.1.1.131 | - | -
S-adenosyl-L-methionine:precorrin-4 C11 methyltransferase | S-Adenosyl-L-methionine + Precorrin 4 <-> S-Adenosyl-homocysteine + H+ + Precorrin 5 | cytosol | 2.1.1.133 | - | -
precorrin-3B C17-methyltransferase | S-Adenosyl-L-methionine + Cobalt-precorrin 3 <-> S-Adenosyl-homocysteine + H+ + Cobalt-precorrin 4 | cytosol | 2.1.1.131 | - | -
cobalt-precorrin-4 methyltransferase | S-Adenosyl-L-methionine + Cobalt-precorrin 4 <-> S-Adenosyl-homocysteine + Cobalt-precorrin 5 | cytosol | 2.1.1.133 | - | -
rxn07587 | S-Adenosyl-homocysteine + H+ + Cobalt-precorrin 6 -> S-Adenosyl-L-methionine + Cobalt-precorrin 5B | cytosol | 2.1.1.195 | - | -
coproporphyrinogen-III:S-adenosyl-L-methionine | 2 S-Adenosyl-L-methionine + CoproporphyrinogenIII <-> 2 CO2 + 2 L-Methionine + ProtoporphyrinogenIX + 2 5'-Deoxyadenosine | cytosol | 1.3.99.22 | - | -
S-adenosyl-L-methionine:cobalt-factor-II C20-methyltransferase | S-Adenosyl-L-methionine + Cobalt-precorrin 2 <-> S-Adenosyl-homocysteine + Cobalt-factor III | cytosol | 2.1.1.151 | - | -
rxn07586 | H+ + Acetaldehyde + Cobalt-precorrin 5B -> H2O + Cobalt-precorrin 5 | cytosol | 3.7.1.12 | - | -
Precorrin 8X 11,12-methylmutase | H+ + Precorrin 8 <-> Hydrogenobyrinate | cytosol | 5.4.1.2 | - | -
rxn06887 | 2 H2O + 2 ATP + 2 L-Glutamine + Hydrogenobyrinate <-> 2 ADP + 2 Phosphate + 2 L-Glutamate + 2 H+ + Hydrogenobyrinate diamide | cytosol | 6.3.5.9 | - | -
adenosylcobyric acid synthase (glutamine-hydrolysing) | 4 H2O + 4 ATP + 4 L-Glutamine + Adenosyl cobyrinate diamide <-> 4 ADP + 4 Phosphate + 4 L-Glutamate + 4 H+ + Adenosylcobyric acid | cytosol | 6.3.5.10 | - | -
L-Glutamate:tRNA(Glu) ligase (AMP-forming) | ATP + L-Glutamate + H+ + tRNA-Glu -> PPi + AMP + L-Glutamyl-tRNA-Glu | cytosol | 6.1.1.17, 6.1.1.24 | - | -
L-glutamate-semialdehyde: NADP+ | NADPH + H+ + L-Glutamyl-tRNA-Glu <-> NADP + L-Glutamate1-semialdehyde + tRNA-Glu | cytosol | 1.2.1.70 | - | -
(S)-4-Amino-5-oxopentanoate 4,5-aminomutase | 5-Aminolevulinate <-> L-Glutamate1-semialdehyde | cytosol | 5.4.3.8 | - | -
rxn06979 | 2 H2O + 2 ATP + 2 L-Glutamine + Cobyrinate <-> 2 ADP + 2 Phosphate + 2 L-Glutamate + 2 H+ + Cob(II)yrinate diamide | cytosol | 6.3.1.- | - | -
adenosylcobyric acid:(R)-1-aminopropan-2-yl phosphate ligase | ATP + (R)-1-Aminopropan-2-yl phosphate + Adenosylcobyric acid <-> ADP + Phosphate + 2 H+ + Adenosyl cobinamide phosphate | cytosol | 6.3.1.10 | - | -
Adenosyl cobinamide kinase | ADP + H+ + Adenosyl cobinamide phosphate -> ATP + Adenosyl cobinamide | cytosol | 2.7.1.156 | - | -
adenosylcobyric acid:(R)-1-aminopropan-2-ol ligase (ADP-forming) | ADP + Phosphate + H+ + Adenosyl cobinamide -> ATP + 1-Aminopropan-2-ol + Adenosylcobyric acid | cytosol | 6.3.1.10 | - | -
Adenosyl cobinamide phosphate guanyltransferase | GTP + H+ + Adenosyl cobinamide phosphate <-> PPi + Adenosylcobinamide-GDP | cytosol | 2.7.7.62 | - | -
rxn04413 | GDP + H+ + Adenosyl cobinamide phosphate -> GTP + Adenosyl cobinamide | cytosol | 2.7.1.156 | - | -
Uroporphyrinogen-III carboxy-lyase | 4 H+ + UroporphyrinogenIII <-> 4 CO2 + CoproporphyrinogenIII | cytosol | 4.1.1.37 | - | -
S-Adenosyl-L-methionine:uroporphyrin-III C-methyltransferase | 2 H+ + Siroheme -> Sirohydrochlorin + Fe2+ | cytosol | 4.99.1.4 | - | -
S-Adenosyl-L-methionine:uroporphyrin-III C-methyltransferase | NADH + H+ + Sirohydrochlorin -> NAD + Precorrin 2 | cytosol | 1.3.1.76, 2.1.1.107 | - | -
Protoporphyrin ferro-lyase | Protoporphyrin + Fe2+ -> Heme + 2 H+ | cytosol | 4.99.1.1 | - | -
Nicotinate-nucleotide:dimethylbenzimidazole | Nicotinate ribonucleotide + Dimethylbenzimidazole <-> H+ + Niacin + alpha-Ribazole 5'-phosphate | cytosol | 2.4.2.21 | - | -
alpha-ribazole 5-phosphate phosphatase | H2O + alpha-Ribazole 5'-phosphate -> Phosphate + H+ + alpha-Ribazole | cytosol | 3.1.3.73 | - | -
Uroporphyrinogen I carboxy-lyase | 4 H+ + UroporphyrinogenI <-> 4 CO2 + CoproporphyrinogenI | cytosol | 4.1.1.37 | - | -
sirohydrochlorin cobalt-lyase | Cobalt-precorrin 2 -> 2 H+ + Co2+ + Sirohydrochlorin | cytosol | 4.99.1.3 | - | -
precorrin-8X methylmutase | Cobalt-precorrin 8 <-> Cobyrinate | cytosol | 5.4.1.2 | - | -
L-threonine-O-3-phosphate carboxy-lyase | H+ + L-Threonine phosphate -> CO2 + (R)-1-Aminopropan-2-yl phosphate | cytosol | 4.1.1.81 | - | -
cob(I)alamin adenosyltransferase | ATP + Cbl <-> Calomide + Triphosphate | cytosol | 2.5.1.17 | - | -

Subsystem: Porphyrin and chlorophyll metabolism